Organism: Caballeronia insecticola. Proteins placed by automatic annotation (unreviewed entries).

Sub-pathway: dUMP from dCTP (dUTP route)
Step 1 of 2: dCTP deaminase (EC 3.5.4.13). Genes: dcd (BRPE64_ACDS06760, R4WNH7)
  dCTP + H2O + H(+) = dUTP + NH4(+) [RHEA:22680]
Step 2 of 2: dUTP diphosphatase (EC 3.6.1.23). Genes: dut (BRPE64_ACDS05750, R4WFN0)
  dUTP + H2O = dUMP + diphosphate + H(+) [RHEA:10248]

Pathway: dUMP biosynthesis (pyrimidine metabolism) in Caballeronia insecticola.
